Oxidative phosphorylation in Neoroseomonas alkaliterrae

Class: Energy metabolism. Proteins placed by automatic annotation (unreviewed entries).

Member: cytochrome-c oxidase (EC 7.1.1.9). Genes: FHS88_002450 (A0A840Y1S0), FHS88_003445 (A0A840Y9R9)
  4 Fe(II)-[cytochrome c] + O2 + 8 H(+)(in) = 4 Fe(III)-[cytochrome c] + 2 H2O + 4 H(+)(out) [RHEA:11436]
Other members. Genes: FHS88_002453 (A0A840XTL3)
